Alanine, aspartate and glutamate metabolism in Methanocaldococcus fervens AG86
Subsystem of KBase model GCF_000023985.1, a genome-scale metabolic model of Methanocaldococcus fervens AG86. It holds 7 reactions and 9 genes.
The model file names no subsystems; reactions are grouped by the subsystem or pathway that their identifiers have in BiGG, VMH, KEGG or MetaCyc, so a group may be only a fragment of its pathway.

1. L-Citrulline:L-aspartate ligase (AMP-forming) (rxn01434_c0), EC 6.3.4.5
   ATP + L-Aspartate + Citrulline <-> PPi + AMP + 2 H+ + L-Argininosuccinate  (cytosol)
   Genes: MEFER_RS06570

2. 2-(Nomega-L-arginino)succinate arginine-lyase (fumarate-forming) (rxn00802_c0), EC 4.3.2.1
   L-Argininosuccinate <-> L-Arginine + Fumarate  (cytosol)
   Genes: argH

3. L-aspartate:L-glutamine amido-ligase (AMP-forming) (rxn00416_c0), EC 6.3.5.4
   H2O + ATP + L-Aspartate + L-Glutamine -> PPi + AMP + L-Glutamate + 2 H+ + L-Asparagine  (cytosol)
   Genes: asnB

4. L-glutamine:D-fructose-6-phosphate isomerase (deaminating) (rxn00555_c0), EC 2.6.1.16
   L-Glutamine + D-fructose-6-phosphate <-> L-Glutamate + D-Glucosamine phosphate  (cytosol)
   Genes: glmS

5. L-Glutamate:ammonia ligase (ADP-forming) (rxn00187_c0), EC 6.3.1.2
   ATP + NH3 + L-Glutamate -> ADP + Phosphate + L-Glutamine + H+  (cytosol)
   Genes: glnA

6. L-Glutamate:NADP+ oxidoreductase (transaminating) (rxn00085_c0), EC 1.4.1.13
   NADP + 2 L-Glutamate <-> NADPH + 2-Oxoglutarate + L-Glutamine + H+  (cytosol)
   Genes: MEFER_RS01075 and MEFER_RS00880

7. L-Aspartate:2-oxoglutarate aminotransferase (rxn00260_c0), EC 2.6.1.1
   2-Oxoglutarate + L-Aspartate <-> L-Glutamate + Oxaloacetate  (cytosol)
   Genes: MEFER_RS07395 and hisC

Genes: asnB, argH, glmS, glnA, MEFER_RS07395, hisC, MEFER_RS06570, MEFER_RS01075, MEFER_RS00880